# Mismatch repair - Marixanthomonas sp. SCSIO 43207
KEGG pathway marx03430
Organism: Marixanthomonas sp. SCSIO 43207 (Prokaryotes > Bacteria > Bacteroidota > Marixanthomonas)
The steps and any description are KEGG's general ones. This genome's genes are matched to them by orthology.
Class: Genetic Information Processing > Replication and repair

[Genes]
  mutS (INR76_02340): DNA mismatch repair protein MutS [K03555]
  INR76_10600: DNA mismatch repair protein MutS [K07456]
  mutL (INR76_13580): DNA mismatch repair endonuclease MutL [K03572]
  INR76_11940: UvrD-helicase domain-containing protein [K03657; EC 5.6.2.4]
  INR76_13110: UvrD-helicase domain-containing protein [K03657; EC 5.6.2.4]
  recJ (INR76_04600): single-stranded-DNA-specific exonuclease RecJ [K07462; EC 3.1.-.-]
  INR76_04800: single-stranded DNA-binding protein [K03111]
  ssb (INR76_05535): single-stranded DNA-binding protein [K03111]
  dnaE (INR76_05310): DNA polymerase III subunit alpha [K02337; EC 2.7.7.7]
  INR76_06570: DNA polymerase III subunit alpha [K02337; EC 2.7.7.7]
  dnaN (INR76_12370): DNA polymerase III subunit beta [K02338; EC 2.7.7.7]
  INR76_11260: DNA polymerase III subunit gamma/tau [K02343; EC 2.7.7.7]
  holA (INR76_08850): DNA polymerase III subunit delta [K02340; EC 2.7.7.7]
  INR76_04040: DNA polymerase III subunit delta' [K02341; EC 2.7.7.7]
  INR76_06560: GIY-YIG nuclease family protein [K02342; EC 2.7.7.7]
  INR76_08605: 3'-5' exonuclease [K02342; EC 2.7.7.7]
  INR76_13780: GIY-YIG nuclease family protein [K02342; EC 2.7.7.7]
  ligA (INR76_13865): NAD-dependent DNA ligase LigA [K01972; EC 6.5.1.2]
